Acetyl-CoA biosynthesis in Micromonospora humi

Class: Metabolic intermediate biosynthesis. Proteins placed by automatic annotation (unreviewed entries).

Sub-pathway: acetyl-CoA from acetate
Step 1 of 2: acetate kinase (EC 2.7.2.1). Genes: ackA (GA0070213_113101, A0A1C5JS69)
  acetate + ATP = acetyl phosphate + ADP [RHEA:11352]
Step 2 of 2: phosphate acetyltransferase (EC 2.3.1.8). Genes: GA0070213_113102 (A0A1C5JS75)
  acetyl-CoA + phosphate = acetyl phosphate + CoA [RHEA:19521]
